RNA biosynthesis > transcriptional regulation > transcription factor (TIFY)
Ceratophyllum demersum, MapMan bin assignment (PLAZA 5.0)

Identifier: 15.5.43
Parent bin: RNA biosynthesis > transcriptional regulation

Genes assigned to this bin (14):
CDE01G0236, CDE04G1925, CDE04G3301, CDE05G0290, CDE05G0578, CDE05G1672, CDE05G1786, CDE05G2039, CDE05G3091, CDE06G1494, CDE06G1940, CDE06G2286, CDE11G0879, CDE12G0054
